Selenocysteinyl-tRNA(Sec) biosynthesis in Sphingomonas aerolata

Class: Aminoacyl-tRNA biosynthesis. Proteins placed by automatic annotation (unreviewed entries).

Sub-pathway: L-seryl-tRNA(Sec) from L-serine and tRNA(Sec)
Step 1 of 1: serine--tRNA ligase (EC 6.1.1.11). Genes: serS (C8J24_3397, A0A2T4YLJ0)
  tRNA(Sec) + L-serine + ATP = L-seryl-tRNA(Sec) + AMP + diphosphate + H(+) [RHEA:42580]
  tRNA(Ser) + L-serine + ATP = L-seryl-tRNA(Ser) + AMP + diphosphate + H(+) [RHEA:12292]
